STMN1: predicted functional interactions
Reactome functional interaction network. Organism: Homo sapiens.

STMN1 has a predicted functional interaction (classifier score) with ANXA5 (0.88), ASF1B (0.93), AURKA (0.93), BIRC5 (0.94), CAMK2G (0.91), CDC20 (0.89), CDCA8 (0.93), CDK2 (0.88), CDKN1B (0.93), CENPA (0.89), CENPF (0.88), DLGAP5 (0.90), KIF11 (0.90), KIF23 (0.92), KIF2C (0.93), KIF4A (0.92), MAPT (0.89), NDC80 (0.94), NUF2 (0.96), NUSAP1 (0.93), PFN1 (0.88), PRKCSH (0.88), RACGAP1 (0.89), SEPTIN2 (0.91), SPC25 (0.96), STMN2 (0.89), TTK (0.91).